EMBL GEMs Denitrobacterium detoxificans NPOH1: Folate Metabolism
Organism: Denitrobacterium detoxificans NPOH1
7 reactions and 6 genes.
The model file names no subsystems; reactions are grouped by the subsystem or pathway that their identifiers have in BiGG, VMH, KEGG or MetaCyc, so a group may be only a fragment of its pathway.

1. Formate-tetrahydrofolate ligase (FTHFLi), EC 6.3.4.3
   ATP + Formate + 5,6,7,8-Tetrahydrofolate → 10-Formyltetrahydrofolate + ADP + Phosphate  (cytosol)
   Genes: WP_066660548.1

2. Methenyltetrahydrofolate cyclohydrolase (MTHFC), EC 3.5.4.9
   H2O + 5,10-Methenyltetrahydrofolate ⇌ 10-Formyltetrahydrofolate + H+  (cytosol)
   Genes: WP_066660550.1 or WP_066660552.1

3. Glycolaldehyde dehydrogenase (GCALDD), EC 1.2.1.21
   Glycolaldehyde + H2O + NAD+ → Glycolate + 2 H+ + NADH  (cytosol)
   Genes: WP_066663753.1

4. Methylenetetrahydrofolate dehydrogenase (NADP) (MTHFD), EC 1.5.1.5
   5,10-Methylenetetrahydrofolate + NADP+ ⇌ 5,10-Methenyltetrahydrofolate + NADPH  (cytosol)
   Genes: WP_066660552.1

5. Tetrahydrofolate aminomethyltransferase (THFAT), EC 2.1.2.10
   H2O + 5,10-Methenyltetrahydrofolate → 5-Formyltetrahydrofolate + H+  (cytosol)
   Genes: WP_066663787.1

6. Aminomethyltransferase (FOMETRi), EC 2.1.2.10
   5-Formyltetrahydrofolate + H+ → H2O + 5,10-Methenyltetrahydrofolate  (cytosol)
   Genes: WP_082867895.1

7. 5 formethyltetrahydrofolate cyclo ligase (FTHFCL), EC 6.3.3.2
   5-Formyltetrahydrofolate + ATP → ADP + 5,10-Methenyltetrahydrofolate + Phosphate  (cytosol)
   Genes: WP_082867895.1

Genes: WP_082867895.1, WP_066660548.1, WP_066663753.1, WP_066660550.1, WP_066660552.1, WP_066663787.1